Organism: Rippkaea orientalis PCC 8801, genome GCF_000021805.1 (Cyanobacteriota); 5 of 6 orthologous groups of one pathway present.

- GdhA, Glutamate dehydrogenase (COG0334; EC 1.4.1.2;EC 1.4.1.4): PCC8801_RS03685 (WP_203427703.1, 431 aa)
- GlnA, Glutamine synthetase (COG0174; EC 6.3.1.2): PCC8801_RS03965 (WP_012594166.1, 473 aa)
- GltB1, Glutamate synthase domain 1 (COG0067; EC 1.4.1.13): PCC8801_RS18200 (WP_012596943.1, 1554 aa)
- GltB2, Glutamate synthase domain 2 (COG0069; EC 1.4.1.13): PCC8801_RS18200 (WP_012596943.1, 1554 aa)
- GltB3, Glutamate synthase domain 3 (COG0070; EC 1.4.1.13): PCC8801_RS18200 (WP_012596943.1, 1554 aa)
Not found in this genome: GltD (COG0493)

Pathway or system: Glutamine biosynthesis.
